MapMan bin: Cell wall organisation > hemicellulose > xyloglucan > biosynthesis > 1,2-beta-galactosyltransferase (MUR3)
Species: Brassica napus
Database: MapMan bin assignment (PLAZA 5.0)
Identifier: 21.2.1.1.3
Parent bin: Cell wall organisation > hemicellulose > xyloglucan > biosynthesis

Genes assigned to this bin (4):
- C07p00710
- A07p00350
- C09p15260
- A09p12870
